A KEGG organism pathway
Organism: Rickettsiales bacterium Ac37b (Prokaryotes > Bacteria > Alphaproteobacteria > unclassified Rickettsiales)
Genes are placed on KEGG's reference pathway by orthology. The organism may not use every step.

Reactions:
- L-Tryptophan => L-Formylkynurenine. L-Tryptophan + Oxygen <=> L-Formylkynurenine (R00678, EC 1.13.11.11). Catalysed by tryptophan 2,3-dioxygenase: NOVO_07770.
- 2-Oxoadipate => Glutaryl-CoA. 2-Oxoadipate + CoA + NAD+ <=> Glutaryl-CoA + CO2 + NADH + H+ (R01933, EC 1.2.1.-). Catalysed by dihydrolipoyl dehydrogenase: lpd (NOVO_03505), lpd3 (NOVO_04620); 2-oxoglutarate dehydrogenase E2 component (dihydrolipoamide succinyltransferase): sucB (NOVO_04615).
- Acetoacetyl-CoA => Acetyl-CoA. 2 Acetyl-CoA <=> CoA + Acetoacetyl-CoA (R00238, EC 2.3.1.9). Catalysed by acetyl-CoA C-acetyltransferase: phbA (NOVO_05870).

The pathway described above: Tryptophan metabolism - Rickettsiales bacterium Ac37b
KEGG pathway rbt00380
Class: Metabolism > Amino acid metabolism
